# Purine metabolism - Sodalis praecaptivus
KEGG pathway sod00230
Organism: Sodalis praecaptivus (Prokaryotes > Bacteria > Enterobacteria > Sodalis)
Projected from a reference pathway through KEGG orthologs, so not all of it need apply to this organism.
Class: Metabolism > Nucleotide metabolism

De novo purine biosynthesis, PRPP + glutamine => IMP (module M00048, complete in this genome)
1) 5-Phospho-alpha-D-ribose 1-diphosphate + L-Glutamine => 5-Phosphoribosylamine. 5-Phosphoribosylamine + Diphosphate + L-Glutamate <=> L-Glutamine + 5-Phospho-alpha-D-ribose 1-diphosphate + H2O (R01072, EC 2.4.2.14). Catalysed by amidophosphoribosyltransferase: purF (Sant_1323).
2) 5-Phosphoribosylamine => 5'-Phosphoribosylglycinamide. ATP + 5-Phosphoribosylamine + Glycine <=> ADP + Orthophosphate + 5'-Phosphoribosylglycinamide (R04144, EC 6.3.4.13). Catalysed by phosphoribosylamine---glycine ligase: purD (Sant_3908).
3) 5'-Phosphoribosylglycinamide => 5'-Phosphoribosyl-N-formylglycinamide. 10-Formyltetrahydrofolate + 5'-Phosphoribosylglycinamide <=> Tetrahydrofolate + 5'-Phosphoribosyl-N-formylglycinamide (R04325, EC 2.1.2.2). Catalysed by phosphoribosylglycinamide formyltransferase 1: purN (Sant_1202). Alternatively: Formate + ATP + 5'-Phosphoribosylglycinamide <=> ADP + Orthophosphate + 5'-Phosphoribosyl-N-formylglycinamide (R06974, EC 6.3.1.21). Catalysed by phosphoribosylglycinamide formyltransferase 2: purT (Sant_1702).
4) 5'-Phosphoribosyl-N-formylglycinamide => 2-(Formamido)-N1-(5'-phosphoribosyl)acetamidine. ATP + 5'-Phosphoribosyl-N-formylglycinamide + L-Glutamine + H2O <=> ADP + Orthophosphate + 2-(Formamido)-N1-(5'-phosphoribosyl)acetamidine + L-Glutamate (R04463, EC 6.3.5.3). Catalysed by phosphoribosylformylglycinamidine synthase: purL (Sant_1112).
5) 2-(Formamido)-N1-(5'-phosphoribosyl)acetamidine => Aminoimidazole ribotide. ATP + 2-(Formamido)-N1-(5'-phosphoribosyl)acetamidine <=> ADP + Orthophosphate + Aminoimidazole ribotide (R04208, EC 6.3.3.1). Catalysed by phosphoribosylformylglycinamidine cyclo-ligase: purM (Sant_1203).
6) Aminoimidazole ribotide => 5-Carboxyamino-1-(5-phospho-D-ribosyl)imidazole. ATP + Aminoimidazole ribotide + HCO3- <=> ADP + Orthophosphate + 5-Carboxyamino-1-(5-phospho-D-ribosyl)imidazole (R07404, EC 6.3.4.18). Catalysed by 5-(carboxyamino)imidazole ribonucleotide synthase: purK (Sant_2955).
7) 5-Carboxyamino-1-(5-phospho-D-ribosyl)imidazole <=> 1-(5-Phospho-D-ribosyl)-5-amino-4-imidazolecarboxylate (R07405, EC 5.4.99.18). Catalysed by 5-(carboxyamino)imidazole ribonucleotide mutase: purE (Sant_2954).
8) 1-(5-Phospho-D-ribosyl)-5-amino-4-imidazolecarboxylate <=> 1-(5'-Phosphoribosyl)-5-amino-4-(N-succinocarboxamide)-imidazole. ATP + 1-(5-Phospho-D-ribosyl)-5-amino-4-imidazolecarboxylate + L-Aspartate <=> ADP + Orthophosphate + 1-(5'-Phosphoribosyl)-5-amino-4-(N-succinocarboxamide)-imidazole (R04591, EC 6.3.2.6). Catalysed by phosphoribosylaminoimidazole-succinocarboxamide synthase: purC (Sant_1212).
9) 1-(5'-Phosphoribosyl)-5-amino-4-(N-succinocarboxamide)-imidazole <=> 1-(5'-Phosphoribosyl)-5-amino-4-imidazolecarboxamide. 1-(5'-Phosphoribosyl)-5-amino-4-(N-succinocarboxamide)-imidazole <=> Fumarate + 1-(5'-Phosphoribosyl)-5-amino-4-imidazolecarboxamide (R04559, EC 4.3.2.2). Catalysed by adenylosuccinate lyase: purB (Sant_2452).
10) 1-(5'-Phosphoribosyl)-5-amino-4-imidazolecarboxamide => 1-(5'-Phosphoribosyl)-5-formamido-4-imidazolecarboxamide. 10-Formyltetrahydrofolate + 1-(5'-Phosphoribosyl)-5-amino-4-imidazolecarboxamide <=> Tetrahydrofolate + 1-(5'-Phosphoribosyl)-5-formamido-4-imidazolecarboxamide (R04560, EC 2.1.2.3). Catalysed by phosphoribosylaminoimidazolecarboxamide formyltransferase / IMP cyclohydrolase: purH (Sant_3907).
11) 1-(5'-Phosphoribosyl)-5-formamido-4-imidazolecarboxamide <=> IMP. IMP + H2O <=> 1-(5'-Phosphoribosyl)-5-formamido-4-imidazolecarboxamide (R01127, EC 3.5.4.10). Catalysed by phosphoribosylaminoimidazolecarboxamide formyltransferase / IMP cyclohydrolase: purH.

Adenine ribonucleotide degradation, AMP => Urate (module M00958, complete in this genome)
1) AMP => IMP. Reaction R00181. No gene is listed for this step.
2) IMP => Inosine. IMP + H2O <=> Inosine + Orthophosphate (R01126, EC 3.1.3.5, 3.1.3.-). Catalysed by 5'/3'-nucleotidase: surE (Sant_3245); GMP/IMP 5'-nucleotidase: yrfG (Sant_0375).
3) From the substrate of step 1: AMP => Adenosine. AMP + H2O <=> Adenosine + Orthophosphate (R00183, EC 3.1.3.5). Catalysed by 5'/3'-nucleotidase: surE.
4) Adenosine => Inosine. Adenosine + H2O <=> Inosine + Ammonia (R01560, EC 3.5.4.4). Catalysed by adenosine deaminase: add (Sant_2008); purine-nucleoside/S-methyl-5'-thioadenosine phosphorylase / adenosine deaminase: Sant_3171.
5) Inosine <=> Hypoxanthine. Inosine + Orthophosphate <=> Hypoxanthine + alpha-D-Ribose 1-phosphate (R01863, EC 2.4.2.1). Catalysed by purine-nucleoside phosphorylase: deoD (Sant_3424); purine-nucleoside/S-methyl-5'-thioadenosine phosphorylase / adenosine deaminase: Sant_3171; purine/pyrimidine-nucleoside phosphorylase: Sant_3047.
6) Hypoxanthine => Xanthine. Hypoxanthine + NAD+ + H2O <=> Xanthine + NADH + H+ (R01768, EC 1.17.1.4). Catalysed by xanthine dehydrogenase YagR molybdenum-binding subunit: Sant_3134; xanthine dehydrogenase YagS FAD-binding subunit: Sant_3133; xanthine dehydrogenase YagT iron-sulfur-binding subunit: Sant_3132.
7) Xanthine => Urate. Xanthine + NAD+ + H2O <=> Urate + NADH + H+ (R02103, EC 1.17.1.4). Catalysed by xanthine dehydrogenase YagR molybdenum-binding subunit: Sant_3134; xanthine dehydrogenase YagS FAD-binding subunit: Sant_3133; xanthine dehydrogenase YagT iron-sulfur-binding subunit: Sant_3132.

Guanine ribonucleotide biosynthesis, IMP => GDP,GTP (module M00050, complete in this genome)
1) IMP => Xanthosine 5'-phosphate. IMP + NAD+ + H2O <=> Xanthosine 5'-phosphate + NADH + H+ (R01130, EC 1.1.1.205). Catalysed by IMP dehydrogenase: guaB (Sant_1152).
2) Xanthosine 5'-phosphate => GMP. ATP + Xanthosine 5'-phosphate + Ammonia <=> AMP + Diphosphate + GMP (R01230, EC 6.3.5.2). Catalysed by GMP synthase (glutamine-hydrolysing): Sant_3647, guaA (Sant_1153), Sant_0829. Alternatively: ATP + Xanthosine 5'-phosphate + L-Glutamine + H2O <=> AMP + Diphosphate + GMP + L-Glutamate (R01231, EC 6.3.5.2). Catalysed by GMP synthase (glutamine-hydrolysing): Sant_3647, guaA, Sant_0829.
3) GMP <=> GDP. ATP + GMP <=> ADP + GDP (R00332, EC 2.7.4.8). Catalysed by guanylate kinase: gmk (Sant_4062).
4) GDP <=> GTP. ATP + GDP <=> ADP + GTP (R00330, EC 2.7.4.6). Catalysed by nucleoside-diphosphate kinase: ndk (Sant_1129).

Adenine ribonucleotide biosynthesis, IMP => ADP,ATP (module M00049, complete in this genome)
1) IMP => N6-(1,2-Dicarboxyethyl)-AMP. GTP + IMP + L-Aspartate <=> GDP + Orthophosphate + N6-(1,2-Dicarboxyethyl)-AMP (R01135, EC 6.3.4.4). Catalysed by adenylosuccinate synthase: purA (Sant_3499).
2) N6-(1,2-Dicarboxyethyl)-AMP => AMP. N6-(1,2-Dicarboxyethyl)-AMP <=> Fumarate + AMP (R01083, EC 4.3.2.2). Catalysed by adenylosuccinate lyase: purB.
3) AMP <=> ADP. ATP + AMP <=> 2 ADP (R00127, EC 2.7.4.3). Catalysed by adenylate kinase: adk (Sant_2971).
4) ADP <=> ATP. ATP + NDP <=> ADP + Nucleoside triphosphate (R00331, EC 2.7.4.6). Catalysed by nucleoside-diphosphate kinase: ndk.

Deoxyribonucleotide biosynthesis, ADP/GDP/CDP/UDP => dATP/dGTP/dCTP/dUTP (module M00053, complete in this genome)
1) ADP => dADP. dADP + Thioredoxin disulfide + H2O <=> Thioredoxin + ADP (R02017, EC 1.17.4.1). Catalysed by ribonucleoside-diphosphate reductase alpha chain: nrdA (Sant_1367), nrdE (Sant_0949); ribonucleoside-diphosphate reductase beta chain: nrdB (Sant_1366), nrdF (Sant_0948).
2) dADP <=> dATP. ATP + dADP <=> ADP + dATP (R01137, EC 2.7.4.6). Catalysed by nucleoside-diphosphate kinase: ndk.
3) New starting compound: GDP => dGDP. dGDP + Thioredoxin disulfide + H2O <=> GDP + Thioredoxin (R02019, EC 1.17.4.1). Catalysed by ribonucleoside-diphosphate reductase alpha chain: nrdA, nrdE; ribonucleoside-diphosphate reductase beta chain: nrdB, nrdF.
4) dGDP <=> dGTP. ATP + dGDP <=> ADP + dGTP (R01857, EC 2.7.4.6). Catalysed by nucleoside-diphosphate kinase: ndk.
5) New starting compound: CDP => dCDP. dCDP + Thioredoxin disulfide + H2O <=> Thioredoxin + CDP (R02024, EC 1.17.4.1). Catalysed by ribonucleoside-diphosphate reductase alpha chain: nrdA, nrdE; ribonucleoside-diphosphate reductase beta chain: nrdB, nrdF.
6) dCDP => dCTP. ATP + dCDP <=> ADP + dCTP (R02326, EC 2.7.4.6). Catalysed by nucleoside-diphosphate kinase: ndk.
7) New starting compound: UDP => dUDP. dUDP + Thioredoxin disulfide + H2O <=> Thioredoxin + UDP (R02018, EC 1.17.4.1). Catalysed by ribonucleoside-diphosphate reductase alpha chain: nrdA, nrdE; ribonucleoside-diphosphate reductase beta chain: nrdB, nrdF.
8) dUDP => dUTP. ATP + dUDP <=> ADP + dUTP (R02331, EC 2.7.4.6). Catalysed by nucleoside-diphosphate kinase: ndk.

Guanine ribonucleotide degradation, GMP => Urate (module M00959, complete in this genome)
1) GMP => Guanosine. GMP + H2O <=> Guanosine + Orthophosphate (R01227, EC 3.1.3.5, 3.1.3.-). Catalysed by 5'/3'-nucleotidase: surE; GMP/IMP 5'-nucleotidase: yrfG.
2) Guanosine <=> Guanine. Guanosine + Orthophosphate <=> Guanine + alpha-D-Ribose 1-phosphate (R02147, EC 2.4.2.1). Catalysed by purine-nucleoside phosphorylase: deoD; purine-nucleoside/S-methyl-5'-thioadenosine phosphorylase / adenosine deaminase: Sant_3171; purine/pyrimidine-nucleoside phosphorylase: Sant_3047.
3) Guanine => Xanthine. Guanine + H2O <=> Xanthine + Ammonia (R01676, EC 3.5.4.3). Catalysed by guanine deaminase: guaD (Sant_1993).
4) Xanthine => Urate. Reaction R02103 (Sant_3134, Sant_3133, Sant_3132), as in step 7 of module M00958.

Further reactions
* (S)-Allantoin <=> Allantoate. (S)-Allantoin + H2O <=> Allantoate (R02425, EC 3.5.2.5). Catalysed by allantoinase: Sant_3155.
* D-Ribose 5-phosphate => 5-Phospho-alpha-D-ribose 1-diphosphate. ATP + D-Ribose 5-phosphate <=> AMP + 5-Phospho-alpha-D-ribose 1-diphosphate (R01049, EC 2.7.6.1). Catalysed by ribose-phosphate pyrophosphokinase: prs (Sant_2116).
* 1-(5'-Phosphoribosyl)-5-amino-4-imidazolecarboxamide <=> 5-Amino-4-imidazolecarboxyamide. 1-(5'-Phosphoribosyl)-5-amino-4-imidazolecarboxamide + Diphosphate <=> 5-Amino-4-imidazolecarboxyamide + 5-Phospho-alpha-D-ribose 1-diphosphate (R04378, EC 2.4.2.7). Catalysed by adenine phosphoribosyltransferase: apt (Sant_2976).
* AMP => Adenine. AMP + H2O <=> Adenine + D-Ribose 5-phosphate (R00182, EC 3.2.2.4). Catalysed by AMP nucleosidase: Sant_2286; pyrimidine/purine-5'-nucleotide nucleosidase: ygdH (Sant_0885).
* Adenine => Hypoxanthine. Adenine + H2O <=> Hypoxanthine + Ammonia (R01244, EC 3.5.4.2). Catalysed by adenine deaminase: Sant_0552.
* Hypoxanthine => IMP. IMP + Diphosphate <=> Hypoxanthine + 5-Phospho-alpha-D-ribose 1-diphosphate (R01132, EC 2.4.2.8). Catalysed by hypoxanthine phosphoribosyltransferase: hpt (Sant_3316).
* Adenine <=> Deoxyadenosine. Deoxyadenosine + Orthophosphate <=> Adenine + 2-Deoxy-D-ribose 1-phosphate (R02557, EC 2.4.2.1). Catalysed by purine-nucleoside phosphorylase: deoD.
* dAMP <=> dADP. ATP + dAMP <=> ADP + dADP (R01547, EC 2.7.4.3). Catalysed by adenylate kinase: adk.
* dAMP <=> Deoxyadenosine. dAMP + H2O <=> Deoxyadenosine + Orthophosphate (R02088, EC 3.1.3.5, 3.1.3.89). Catalysed by 5'/3'-nucleotidase: surE; 5'-deoxynucleotidase: yfbR (Sant_1339).
* Deoxyadenosine => Deoxyinosine. Deoxyadenosine + H2O <=> Deoxyinosine + Ammonia (R02556, EC 3.5.4.4). Catalysed by adenosine deaminase: add.
* Deoxyinosine <=> Hypoxanthine. Deoxyinosine + Orthophosphate <=> Hypoxanthine + 2-Deoxy-D-ribose 1-phosphate (R02748, EC 2.4.2.1). Catalysed by purine-nucleoside phosphorylase: deoD.
* AMP <=> Adenine. AMP + Diphosphate <=> Adenine + 5-Phospho-alpha-D-ribose 1-diphosphate (R00190, EC 2.4.2.7). Catalysed by adenine phosphoribosyltransferase: apt.
* Adenosine <=> Adenine. Adenosine + Orthophosphate <=> Adenine + alpha-D-Ribose 1-phosphate (R01561, EC 2.4.2.1). Catalysed by purine-nucleoside phosphorylase: deoD; purine-nucleoside/S-methyl-5'-thioadenosine phosphorylase / adenosine deaminase: Sant_3171; purine/pyrimidine-nucleoside phosphorylase: Sant_3047.
* Xanthine => Xanthosine 5'-phosphate. Xanthosine 5'-phosphate + Diphosphate <=> Xanthine + 5-Phospho-alpha-D-ribose 1-diphosphate (R02142, EC 2.4.2.22, 2.4.2.8). Catalysed by hypoxanthine phosphoribosyltransferase: hpt; xanthine phosphoribosyltransferase: gpt (Sant_3146).
* Xanthosine 5'-phosphate => Xanthosine. Xanthosine 5'-phosphate + H2O <=> Xanthosine + Orthophosphate (R02719, EC 3.1.3.5). Catalysed by 5'/3'-nucleotidase: surE.
* Xanthosine <=> Xanthine. Xanthosine + Orthophosphate <=> Xanthine + alpha-D-Ribose 1-phosphate (R02297, EC 2.4.2.1). Catalysed by purine-nucleoside phosphorylase: deoD; purine/pyrimidine-nucleoside phosphorylase: Sant_3047.
* (S)-Ureidoglycolate <=> Urea + Glyoxylate. (S)-Ureidoglycolate <=> Glyoxylate + Urea (R00776, EC 4.3.2.3). Catalysed by ureidoglycolate lyase: Sant_2151.
* Urea => HCO3- + Ammonia. Urea + 2 H2O <=> HCO3- + 2 Ammonia (R13420, EC 3.5.1.5). Catalysed by urease subunit alpha: ureC (Sant_1189); urease subunit beta: ureB (Sant_1188); urease subunit gamma: ureA (Sant_1187).
* P1,P4-Bis(5'-adenosyl)tetraphosphate => ADP. P1,P4-Bis(5'-adenosyl)tetraphosphate + H2O <=> 2 ADP (R00125, EC 3.6.1.41). Catalysed by bis(5'-nucleosyl)-tetraphosphatase (symmetrical): apaH (Sant_3387).
* ATP => AMP. ATP + H2O <=> AMP + Diphosphate (R00087, EC 3.6.1.9). Catalysed by nucleoside triphosphate diphosphatase: mazG (Sant_3263).
* ATP => 3',5'-Cyclic AMP. ATP <=> 3',5'-Cyclic AMP + Diphosphate (R00089, EC 4.6.1.1). Catalysed by adenylate cyclase, class 1: cyaA (Sant_0328).
* 3',5'-Cyclic AMP => AMP. 3',5'-Cyclic AMP + H2O <=> AMP (R00191, EC 3.1.4.53). Catalysed by 3',5'-cyclic-AMP phosphodiesterase: Sant_2248, Sant_0704, cpdA (Sant_3606), Sant_2753.
* ATP => dATP. ATP + Formate <=> dATP + CO2 + H2O (R11634, EC 1.1.98.6). Catalysed by ribonucleoside-triphosphate reductase (formate): Sant_3837.
* GMP => IMP. IMP + Ammonia + NADP+ <=> GMP + NADPH + H+ (R01134, EC 1.7.1.7). Catalysed by GMP reductase: guaC (Sant_3339).
* Guanine => GMP. GMP + Diphosphate <=> Guanine + 5-Phospho-alpha-D-ribose 1-diphosphate (R01229, EC 2.4.2.22, 2.4.2.8). Catalysed by hypoxanthine phosphoribosyltransferase: hpt; xanthine phosphoribosyltransferase: gpt.
* dGTP => dGMP. dGTP + H2O <=> dGMP + Diphosphate (R01855, EC 3.6.1.-). Catalysed by XTP/dITP diphosphohydrolase: rdgB (Sant_0739).
* dGMP <=> Deoxyguanosine. dGMP + H2O <=> Deoxyguanosine + Orthophosphate (R01968, EC 3.1.3.5, 3.1.3.89). Catalysed by 5'/3'-nucleotidase: surE; 5'-deoxynucleotidase: yfbR.
* dGMP <=> dGDP. ATP + dGMP <=> ADP + dGDP (R02090, EC 2.7.4.8). Catalysed by guanylate kinase: gmk.
* N6-Succino-2-amino-2'-deoxyadenylate => dZMP. N6-Succino-2-amino-2'-deoxyadenylate <=> dZMP + Fumarate (R12851, EC 4.3.2.2). Catalysed by adenylosuccinate lyase: purB.
* dZMP => dZDP. dZMP + ATP <=> dZDP + ADP (R12852, EC 2.7.4.8). Catalysed by guanylate kinase: gmk.
* dZDP => dZTP. dZDP + ATP <=> dZTP + ADP (R12853, EC 2.7.4.6). Catalysed by nucleoside-diphosphate kinase: ndk.
* Deoxyguanosine <=> Guanine. Deoxyguanosine + Orthophosphate <=> Guanine + 2-Deoxy-D-ribose 1-phosphate (R01969, EC 2.4.2.1). Catalysed by purine-nucleoside phosphorylase: deoD.
* dGTP => Deoxyguanosine. dGTP + H2O <=> Deoxyguanosine + Triphosphate (R01856, EC 3.1.5.1). Catalysed by dGTPase: dgt (Sant_3279).
* GTP => GMP. GTP + H2O <=> GMP + Diphosphate (R00426, EC 3.6.1.9). Catalysed by nucleoside triphosphate diphosphatase: mazG.
* GTP => Guanosine 3'-diphosphate 5'-triphosphate. ATP + GTP <=> AMP + Guanosine 3'-diphosphate 5'-triphosphate (R00429, EC 2.7.6.5). Catalysed by GTP pyrophosphokinase: relA (Sant_3264); GTP diphosphokinase / guanosine-3',5'-bis(diphosphate) 3'-diphosphatase: spoT (Sant_4064).
* Guanosine 3'-diphosphate 5'-triphosphate <=> Guanosine 3',5'-bis(diphosphate). Guanosine 3'-diphosphate 5'-triphosphate + H2O <=> Guanosine 3',5'-bis(diphosphate) + Orthophosphate (R03409, EC 3.6.1.11, 3.6.1.40). Catalysed by exopolyphosphatase / guanosine-5'-triphosphate,3'-diphosphate pyrophosphatase: gppA (Sant_0285), ppx (Sant_1197).
* Guanosine 3',5'-bis(diphosphate) <=> GDP. Guanosine 3',5'-bis(diphosphate) + H2O <=> GDP + Diphosphate (R00336, EC 3.1.7.2). Catalysed by GTP diphosphokinase / guanosine-3',5'-bis(diphosphate) 3'-diphosphatase: spoT.
* GTP => 3',5'-Cyclic GMP. GTP <=> 3',5'-Cyclic GMP + Diphosphate (R00434, EC 4.6.1.1). Catalysed by adenylate cyclase, class 1: cyaA.
* GTP => dGTP. GTP + Formate <=> dGTP + CO2 + H2O (R11633, EC 1.1.98.6). Catalysed by ribonucleoside-triphosphate reductase (formate): Sant_3837.
* ITP => IDP. ITP + H2O <=> IDP + Orthophosphate (R00719, EC 3.6.1.73). Catalysed by inosine/xanthosine triphosphatase: Sant_3416.
* IDP <=> ITP. ATP + IDP <=> ADP + ITP (R00722, EC 2.7.4.6). Catalysed by nucleoside-diphosphate kinase: ndk.
* ITP => IMP. ITP + H2O <=> IMP + Diphosphate (R00720, EC 3.6.1.66). Catalysed by XTP/dITP diphosphohydrolase: rdgB; nucleoside triphosphate diphosphatase: mazG.
* ADP-ribose => D-Ribose 5-phosphate. ADP-ribose + H2O <=> AMP + D-Ribose 5-phosphate (R01054, EC 3.6.1.13, 3.6.1.-). Catalysed by ADP-ribose diphosphatase: nudF (Sant_3608); ADP compounds hydrolase: nudE (Sant_0377).
* alpha-D-Ribose 1-phosphate <=> D-Ribose 5-phosphate (R01057, EC 5.4.2.2, 5.4.2.7). Catalysed by phosphoglucomutase: pgm (Sant_2782); phosphopentomutase: deoB (Sant_3425).
* XTP => Xanthosine 5'-phosphate. XTP + H2O <=> Xanthosine 5'-phosphate + Diphosphate (R02720, EC 3.6.1.66). Catalysed by XTP/dITP diphosphohydrolase: rdgB.
* dIDP <=> dITP. ATP + dIDP <=> ADP + dITP (R03530, EC 2.7.4.6). Catalysed by nucleoside-diphosphate kinase: ndk.
* dITP => 2'-Deoxyinosine 5'-phosphate. dITP + H2O <=> 2'-Deoxyinosine 5'-phosphate + Diphosphate (R03531, EC 3.6.1.66). Catalysed by XTP/dITP diphosphohydrolase: rdgB.
* 3'-AMP => Adenosine. 3'-AMP + H2O <=> Adenosine + Orthophosphate (R01562, EC 3.1.3.6). Catalysed by 5'/3'-nucleotidase: surE.
* Guanosine 3'-phosphate => Guanosine. Guanosine 3'-phosphate + H2O <=> Guanosine + Orthophosphate (R02148, EC 3.1.3.6). Catalysed by 5'/3'-nucleotidase: surE.
* Sulfate => Adenylyl sulfate. ATP + Sulfate <=> Diphosphate + Adenylyl sulfate (R00529, EC 2.7.7.4). Catalysed by sulfate adenylyltransferase subunit 1: cysN (Sant_3252); sulfate adenylyltransferase subunit 2: cysD (Sant_3253).
* Adenylyl sulfate => 3'-Phosphoadenylyl sulfate. ATP + Adenylyl sulfate <=> ADP + 3'-Phosphoadenylyl sulfate (R00509, EC 2.7.1.25). Catalysed by adenylylsulfate kinase: cysC (Sant_3251).

Modules complete in this genome
* De novo purine biosynthesis, PRPP + glutamine => IMP (M00048)
* Adenine ribonucleotide biosynthesis, IMP => ADP,ATP (M00049)
* Guanine ribonucleotide biosynthesis, IMP => GDP,GTP (M00050)
* Deoxyribonucleotide biosynthesis, ADP/GDP/CDP/UDP => dATP/dGTP/dCTP/dUTP (M00053)
* PRPP biosynthesis, ribose-5P => PRPP (M00005)
* Guanine ribonucleotide degradation, GMP => Urate (M00959)
* Adenine ribonucleotide degradation, AMP => Urate (M00958)
